Organism: Mus musculus
Source: Rat Genome Database disease ontology annotations
Evidence codes: ISO sequence orthology

Genes annotated directly (3):
- H2-Pa (histocompatibility 2, P region alpha locus): ISO PMID:8854084
- Il13 (interleukin 13): severity, ISO PMID:22805723
- H2-Aa (histocompatibility 2, class II antigen A, alpha): susceptibility, ISO PMID:22117902

Further genes annotated to more specific terms (2):
Il1r1, Tlr4

Disease: onchocerciasis
A filariasis that involves parasitic infection caused by the nematode Onchocerca volvulus, which is transmitted to humans through the bite of a blackfly of the genus Simulium. The worms spread throughout the body and, when they die, cause intense itching and a strong immune system response that can destroy nearby tissue. The symptoms include pruritus, dermatitis, blindness, onchocercomata (subcutaneous nodules), and lymphadenopathy.
Identifier: DOID:11678
Synonyms: infection by Onchocerca volvulus; Onchocerca volvulus infection; Onchocerciases; volvulosis
Parent terms: is a filariasis; is a Parasitic Skin Diseases
Child terms with annotated genes: Ocular Onchocerciasis (2)
